# Protein export - Thermovirga lienii
KEGG pathway tli03060
Organism: Thermovirga lienii (Prokaryotes > Bacteria > Synergistota > Thermovirga)
The steps and any description are KEGG's general ones. This genome's genes are matched to them by orthology.
Class: Genetic Information Processing > Folding, sorting and degradation

Genes:
- Tlie_0666: protein translocase subunit secY/sec61 alpha [K03076]
- Tlie_0444: preprotein translocase, SecE subunit [K03073]
- Tlie_0429: preprotein translocase, SecG subunit [K03075]
- Tlie_0612: protein-export membrane protein SecD [K03072]
- Tlie_0613: protein-export membrane protein SecF [K03074]
- Tlie_0611: preprotein translocase, YajC subunit [K03210]
- Tlie_0712: membrane protein insertase, YidC/Oxa1 family [K03217]
- Tlie_1329: preprotein translocase, SecA subunit [K03070; EC 7.4.2.8]
- Tlie_1425: signal recognition particle subunit FFH/SRP54 (srp54) [K03106; EC 3.6.5.4]
- Tlie_R0047: RNA component of signal recognition particle [K01983]
- Tlie_1080: signal recognition particle-docking protein FtsY [K03110]
- Tlie_0524: signal peptidase I [K03100; EC 3.4.21.89]
